Phenylalanine, tyrosine and tryptophan biosynthesis - Mycolicibacterium wolinskyi str. Jessa 2025
KEGG pathway mwj00400
Organism: Mycolicibacterium wolinskyi str. Jessa 2025
Genes are placed on KEGG's reference pathway by orthology. The organism may not use every step.
Only part of this genome's gene assignments is listed here.
Class: Metabolism > Amino acid metabolism

[Reactions]
  2-Dehydro-3-deoxy-D-arabino-heptonate 7-phosphate => 3-Dehydroquinate. 2-Dehydro-3-deoxy-D-arabino-heptonate 7-phosphate <=> 3-Dehydroquinate + Orthophosphate (R03083, EC 4.2.3.4). Catalysed by 3-dehydroquinate synthase: aroB (ACOI2T_20030).
